Cholesterol metabolism in Erysipelatoclostridium ramosum ERR2221231
Subsystem of AGORA2 Erysipelatoclostridium ramosum ERR2221231, a genome-scale metabolic model of Erysipelatoclostridium ramosum ERR2221231, version 2.01. It holds 4 reactions and 3 genes.

- Dimethylallyl diphosphate + Isopentenyl diphosphate → Geranyl diphosphate + Diphosphate in the cytosol. Dimethylallyltranstransferase (EC 2.5.1.1), encoded by unknown gene and ERR2221231.contigs.RAST.CDS.1701 and unknown genes.
- Geranyl diphosphate + Isopentenyl diphosphate → Farnesyl diphosphate + Diphosphate in the cytosol. Geranyltranstransferase (EC 2.5.1.10), encoded by unknown gene and ERR2221231.contigs.RAST.CDS.1701 and unknown genes.
- Farnesyl diphosphate + Isopentenyl diphosphate → 2-trans,6-trans,10-trans-geranylgeranyl diphosphate(3-) + Diphosphate in the cytosol. Farnesyltranstransferase (EC 2.5.1.29), encoded by ERR2221231.contigs.RAST.CDS.3281.
- Farnesyl diphosphate + Isopentenyl diphosphate → Diphosphate + trans,trans,cis-Geranylgeranyl diphosphate in the cytosol. Farnesyltranstransferase (Trans, Trans, Cis-Geranylgeranyl Diphosphate-Generating) (EC 2.5.1.-), encoded by ERR2221231.contigs.RAST.CDS.1748.

Genes: ERR2221231.contigs.RAST.CDS.1701, ERR2221231.contigs.RAST.CDS.3281, ERR2221231.contigs.RAST.CDS.1748